Organism: Oropetium thomaeum
Source: MapMan bin assignment (PLAZA 5.0)

Genes assigned to this bin (1):
- Ot_Chr2_g11004

MapMan bin: Protein biosynthesis > organelle machinery > mitochondrial ribosome > large ribosomal subunit proteome > component mtRPL24
Identifier: 17.7.1.1.23
Parent bin: Protein biosynthesis > organelle machinery > mitochondrial ribosome > large ribosomal subunit proteome
